Organism: Setaria viridis
Source: PlantRegMap
Method: promoter scan with the factor's binding motif, no further support

Genes with the motif in their promoter (284):
Sevir.7G327500, Sevir.2G120700, Sevir.9G109400, Sevir.3G169300, Sevir.2G387000, Sevir.3G207300, Sevir.8G009200, Sevir.7G293200, Sevir.3G293500, Sevir.2G359600, Sevir.8G254500, Sevir.9G333500, Sevir.2G152700, Sevir.4G045800, Sevir.5G465900, Sevir.4G045500, Sevir.6G208100, Sevir.8G202200, Sevir.6G150700, Sevir.7G258600, Sevir.2G020300, Sevir.7G238300, Sevir.4G131400, Sevir.8G252600, Sevir.6G251600,
Sevir.9G019200, Sevir.3G317600, Sevir.8G022700, Sevir.5G449800, Sevir.J004600, Sevir.7G215300, Sevir.9G314300, Sevir.9G562200, Sevir.6G166700, Sevir.6G138000, Sevir.4G065300, Sevir.8G072200, Sevir.9G312500, Sevir.3G261900, Sevir.1G085200, Sevir.1G140300, Sevir.5G310200, Sevir.3G141000, Sevir.6G153700, Sevir.9G119600, Sevir.3G241100, Sevir.1G355100, Sevir.4G244200, Sevir.9G559300, Sevir.9G387400,
Sevir.5G463000, Sevir.1G374900, Sevir.8G231100, Sevir.1G280400, Sevir.5G309100, Sevir.7G208200, Sevir.3G176600, Sevir.7G209800, Sevir.1G189900, Sevir.3G069000, Sevir.8G041300, Sevir.3G327500, Sevir.7G218000, Sevir.5G148800, Sevir.4G129700, Sevir.8G158300, Sevir.8G202100, Sevir.2G158200, Sevir.1G313900, Sevir.9G525200, Sevir.5G323100, Sevir.2G228000, Sevir.7G175400, Sevir.5G205500, Sevir.2G342300,
Sevir.8G035400, Sevir.5G330800, Sevir.4G027700, Sevir.3G361700, Sevir.2G100800, Sevir.6G064400, Sevir.3G110900, Sevir.1G027000, Sevir.4G298100, Sevir.5G344200, Sevir.1G262800, Sevir.1G096000, Sevir.6G032100, Sevir.2G205700, Sevir.6G059800, Sevir.9G154800, Sevir.2G089500, Sevir.7G068700, Sevir.9G490400, Sevir.5G259900, Sevir.9G423600, Sevir.8G182800, Sevir.3G409300, Sevir.1G169100, Sevir.5G273100,
Sevir.2G213300, Sevir.9G144800, Sevir.8G104500, Sevir.8G066500, Sevir.8G049000, Sevir.1G351400, Sevir.9G418300, Sevir.8G075700, Sevir.4G255100, Sevir.7G230300, Sevir.3G197000, Sevir.9G453400, Sevir.9G465400, Sevir.5G397200, Sevir.8G041200, Sevir.2G180400, Sevir.7G258000, Sevir.7G182400, Sevir.2G012400, Sevir.6G135700, Sevir.7G101000, Sevir.4G246600, Sevir.9G538600, Sevir.2G158600, Sevir.2G019500,
Sevir.5G410300, Sevir.6G094500, Sevir.3G347300, Sevir.7G042400, Sevir.8G074700, Sevir.6G134500, Sevir.1G121100, Sevir.3G419000, Sevir.9G360300, Sevir.5G198200, Sevir.2G293400, Sevir.6G188100, Sevir.1G290500, Sevir.4G080700, Sevir.9G342800, Sevir.5G397100, Sevir.5G142800, Sevir.9G003200, Sevir.2G121800, Sevir.9G303300, Sevir.3G210100, Sevir.7G024700, Sevir.5G073200, Sevir.2G273000, Sevir.2G059900,
Sevir.8G156600, Sevir.4G181400, Sevir.8G067200, Sevir.6G112400, Sevir.9G294500, Sevir.2G125700, Sevir.5G149100, Sevir.8G223400, Sevir.3G077600, Sevir.4G074200, Sevir.3G382500, Sevir.6G040000, Sevir.J006400, Sevir.2G141800, Sevir.1G269100, Sevir.9G455200, Sevir.3G324500, Sevir.1G017900, Sevir.2G146400, Sevir.6G072500, Sevir.6G089400, Sevir.4G172900, Sevir.8G227500, Sevir.3G380400, Sevir.8G049800,
Sevir.5G006900, Sevir.3G034200, Sevir.7G279000, Sevir.1G005900, Sevir.2G273200, Sevir.3G386400, Sevir.2G045300, Sevir.6G009300, Sevir.4G027600, Sevir.4G141900, Sevir.2G130100, Sevir.5G311700, Sevir.8G126500, Sevir.7G024800, Sevir.2G058800, Sevir.9G515700, Sevir.4G042400, Sevir.4G034300, Sevir.9G109300, Sevir.7G220100, Sevir.6G150900, Sevir.3G005900, Sevir.3G089900, Sevir.1G070100, Sevir.7G256900,
Sevir.1G038300, Sevir.7G257800, Sevir.1G194100, Sevir.6G246800, Sevir.8G257700, Sevir.3G279300, Sevir.J004500, Sevir.3G286400, Sevir.7G111400, Sevir.4G123700, Sevir.8G067700, Sevir.2G408800, Sevir.J004300, Sevir.7G324500, Sevir.7G041200, Sevir.4G091100, Sevir.5G023100, Sevir.8G025000, Sevir.6G059900, Sevir.8G028400, Sevir.1G207400, Sevir.8G241000, Sevir.2G278500, Sevir.3G051100, Sevir.8G069700,
Sevir.2G009700, Sevir.1G018200, Sevir.9G043500, Sevir.9G049800, Sevir.9G016500, Sevir.3G368400, Sevir.2G450400, Sevir.7G065900, Sevir.8G254400, Sevir.7G116500, Sevir.4G257500, Sevir.5G432600, Sevir.7G061600, Sevir.4G211200, Sevir.6G064300, Sevir.5G311600, Sevir.3G380300, Sevir.3G188900, Sevir.8G088900, Sevir.2G133700, Sevir.5G424700, Sevir.4G155600, Sevir.5G456000, Sevir.4G120900, Sevir.9G101700,
Sevir.2G416800, Sevir.4G069300, Sevir.4G211100, Sevir.5G002200, Sevir.5G366300, Sevir.8G258400, Sevir.8G063900, Sevir.9G081600, Sevir.1G373400, Sevir.9G003600, Sevir.2G059800, Sevir.3G316200, Sevir.2G140700, Sevir.1G032300, Sevir.2G437600, Sevir.9G378100, Sevir.3G138500, Sevir.2G099800, Sevir.1G122100, Sevir.5G249300, Sevir.2G312600, Sevir.2G211100, Sevir.2G045200, Sevir.7G150900, Sevir.5G182900,
Sevir.8G220500, Sevir.7G293300, Sevir.2G349400, Sevir.4G244100, Sevir.9G301500, Sevir.5G030800, Sevir.4G297800, Sevir.7G104600, Sevir.8G194400

Regulon: Sevir.3G295200 targets
